# Protein biosynthesis > aminoacyl-tRNA synthetase activities > glutamyl-tRNA-dependent amidotransferase complex > component GatB

Organism: Lotus japonicus
Source: MapMan bin assignment (MapMan store resource 543)

Genes assigned to this bin (2):
- lotjagi4g1v0219600
- lotjagi4g1v0457900

Identifier: 17.2.8.2
Parent bin: Protein biosynthesis > aminoacyl-tRNA synthetase activities > glutamyl-tRNA-dependent amidotransferase complex
